Organism: Sparus aurata. Proteins placed by automatic annotation (unreviewed entries).

Member: gamma-glutamyltransferase (EC 2.3.2.2); glutathione gamma-glutamate hydrolase (EC 3.4.19.13). Genes: LOC115582882 (A0A671VYP9), ggt1b (A0A671X0I0)
  an N-terminal (5-L-glutamyl)-[peptide] + an alpha-amino acid = 5-L-glutamyl amino acid + an N-terminal L-alpha-aminoacyl-[peptide] [RHEA:23904]
  glutathione + H2O = L-cysteinylglycine + L-glutamate [RHEA:28807]
  an S-substituted glutathione + H2O = an S-substituted L-cysteinylglycine + L-glutamate [RHEA:59468]
Member: gamma-glutamyltransferase (EC 2.3.2.2); glutathione gamma-glutamate hydrolase (EC 3.4.19.13). Genes: ggt5b (A0A671WTL3)
  an N-terminal (5-L-glutamyl)-[peptide] + an alpha-amino acid = 5-L-glutamyl amino acid + an N-terminal L-alpha-aminoacyl-[peptide] [RHEA:23904]
  an S-substituted glutathione + H2O = an S-substituted L-cysteinylglycine + L-glutamate [RHEA:59468]
  glutathione + H2O = L-cysteinylglycine + L-glutamate [RHEA:28807]
Member: glutathione gamma-glutamate hydrolase (EC 3.4.19.13); gamma-glutamyltransferase (EC 2.3.2.2). Genes: ggt1a (A0A671X811), LOC115581941 (A0A671X891)
  glutathione + H2O = L-cysteinylglycine + L-glutamate [RHEA:28807]
  an N-terminal (5-L-glutamyl)-[peptide] + an alpha-amino acid = 5-L-glutamyl amino acid + an N-terminal L-alpha-aminoacyl-[peptide] [RHEA:23904]
  an S-substituted glutathione + H2O = an S-substituted L-cysteinylglycine + L-glutamate [RHEA:59468]
Member: glutathione gamma-glutamate hydrolase (EC 3.4.19.13); gamma-glutamyltransferase (EC 2.3.2.2). Genes: ggt1b (A0A671WTL8), LOC115581941 (A0A671X824), ggt1a (A0A671X8A7)
  glutathione + H2O = L-cysteinylglycine + L-glutamate [RHEA:28807]
  an S-substituted glutathione + H2O = an S-substituted L-cysteinylglycine + L-glutamate [RHEA:59468]
  an N-terminal (5-L-glutamyl)-[peptide] + an alpha-amino acid = 5-L-glutamyl amino acid + an N-terminal L-alpha-aminoacyl-[peptide] [RHEA:23904]
Member: glutathione gamma-glutamate hydrolase (EC 3.4.19.13); gamma-glutamyltransferase (EC 2.3.2.2). Genes: GGT7 (A0A671WAY0)
  an S-substituted glutathione + H2O = an S-substituted L-cysteinylglycine + L-glutamate [RHEA:59468]
  an N-terminal (5-L-glutamyl)-[peptide] + an alpha-amino acid = 5-L-glutamyl amino acid + an N-terminal L-alpha-aminoacyl-[peptide] [RHEA:23904]
  glutathione + H2O = L-cysteinylglycine + L-glutamate [RHEA:28807]
Member: glutathione gamma-glutamate hydrolase (EC 3.4.19.13); gamma-glutamyltransferase (EC 2.3.2.2). Genes: ggt1b (A0A671WWI0)
  an S-substituted glutathione + H2O = an S-substituted L-cysteinylglycine + L-glutamate [RHEA:59468]
  glutathione + H2O = L-cysteinylglycine + L-glutamate [RHEA:28807]
  an N-terminal (5-L-glutamyl)-[peptide] + an alpha-amino acid = 5-L-glutamyl amino acid + an N-terminal L-alpha-aminoacyl-[peptide] [RHEA:23904]

Pathway: glutathione metabolism (sulfur metabolism) in Sparus aurata.
